vitamin E biosynthesis (tocotrienols)

Organism: Prunus persica
Source: PpersicaCyc enzyme list, placed on PMN pathways by enzyme name (computationally predicted pathway/genome database)

Identifier: PWY-7436
Synonyms: tocotrienol biosynthesis
Pathway class: Quinol and Quinone Biosynthesis; Vitamin Biosynthesis
Linked pathways: geranylgeranyl diphosphate -> geranylgeranyl diphosphate biosynthesis; homogentisate -> L-phenylalanine biosynthesis III (cytosolic, plants) -> 4-hydroxyphenylpyruvate biosynthesis
Evidence in the reference record: experimental
References: PMID 8827691, 23733887, 12897790, 8464850, 21223386, 22763462, 18810749, 17110122, 526275

Summary (from the reference record of this pathway):
The term vitamin E (tocochromenols) is a collective term for the eight forms of tocotrienols and tocopherols, each existing as α, β, γ, and δ species. Structurally tocotrienols and tocopherols differ only in the degree of unsaturation of their side-chain. The tocotrienol chain comprises three trans-double bonds, whereas the tocopherol chain is fully saturated. In addition, the α, β, γ, and δ species of both compound groups vary in the methylation pattern of the chromanol ring [PMID 12897790]. The tocotrienols are mostly found in monocots and a few dicots [PMID 17110122] whereas tocopherols are wider spread in the plant kingdom and dominate in the dicots [PMID 8827691]. Tocotrienols are known as potent antioxidant and because of that have been appreciated for their nutritive value in human food and animal fodder [PMID 8464850]. Moreover, health-promoting assets of tocotrienols such as anticancer properties [PMID 22095072] made this compound group commercially interesting as nutraceuticals. The biosynthetic pathway of tocotrienols (this pathway) only differs in one step from the biosynthesis of tocopherols (see vitamin E biosynthesis (tocopherols)). The first committed step of the pathway catalyzed by the homogentisate geranylgeranyl transferase (HGGT) is characterized by the high acceptance of geranylgeranyl diphosphate over the similar phytyl diphosphate which leads the way into tocopherol biosynthesis [PMID 12897790, 21223386]. All other enzymes after this step, i.e. tocopherol cyclases [PMID 18810749, 23733887] and tocopherol methyltransferases [PMID 22763462] can work with either one of the precursors and produce either tocotrienols, tocopherols or a mixture of both. This could also be demonstrated by introducing barley HGGT to species which do not produce tocotrienols, e.g. Arabidopsis, corn and tobacco. As a result of the transformation the transgenic plants produced predominantly tocotrienols and enhanced the overall production of vitamin E in those species [PMID 12897790, 21223386, 18810749, 526275].

Reaction steps:
1. geranylgeranyl diphosphate + homogentisate + H+ => diphosphate + 2-methyl-6-geranylgeranyl-1,4-benzoquinol + CO2 (EC 2.5.1.116; RXN-14929)
   enzyme: homogentisate geranylgeranyl transferase, encoded by Prupe.1G390700
2. 2-methyl-6-geranylgeranyl-1,4-benzoquinol => δ-tocotrienol (EC 5.5.1.24; RXN-14921)
   enzyme: delta-tocotrienol cyclase, encoded by Prupe.1G450300
3. S-adenosyl-L-methionine + δ-tocotrienol => S-adenosyl-L-homocysteine + β-tocotrienol + H+ (EC 2.1.1.95; RXN-14919)
   enzyme: delta-tocotrienol methyltransferase, encoded by Prupe.5G192000, Prupe.7G118300
4. S-adenosyl-L-methionine + 2-methyl-6-geranylgeranyl-1,4-benzoquinol => S-adenosyl-L-homocysteine + 2,3-dimethyl-6-geranylgeranyl-1,4-benzoquinol + H+ (EC 2.1.1.295; RXN-14917)
   enzyme: 2-methyl-6-geranylgeranyl-1,4-benzoquinol methyltransferase, encoded by Prupe.1G023700, Prupe.8G233800
   follows step 1
5. 2,3-dimethyl-6-geranylgeranyl-1,4-benzoquinol => γ-tocotrienol (EC 5.5.1.24; RXN-14922)
   enzyme: gamma-tocotrienol cyclase, encoded by Prupe.1G450300
6. S-adenosyl-L-methionine + γ-tocotrienol => S-adenosyl-L-homocysteine + α-tocotrienol + H+ (EC 2.1.1.95; RXN-14918)
   enzyme: gamma-tocotrienol methyltransferase, encoded by Prupe.5G192000, Prupe.7G118300

Genes (6): Prupe.1G390700, Prupe.1G450300, Prupe.5G192000, Prupe.7G118300, Prupe.1G023700, Prupe.8G233800
